Organism: Chlorogloeopsis fritschii PCC 6912. Proteins placed by automatic annotation (unreviewed entries).

Sub-pathway: oxaloacetate from (S)-malate (quinone route)
Step 1 of 1: malate dehydrogenase (quinone) (EC 1.1.5.4). Genes: PCC6912_49750 (A0A433N241)
  (S)-malate + a quinone = a quinol + oxaloacetate [RHEA:46012]

Sub-pathway: isocitrate from oxaloacetate
Step 1 of 2: citrate synthase (unknown stereospecificity) (EC 2.3.3.16); citrate (Si)-synthase (EC 2.3.3.1). Genes: PCC6912_52020 (A0A3S0XJV4)
  oxaloacetate + acetyl-CoA + H2O = citrate + CoA + H(+) [RHEA:16845]
Step 2 of 2: aconitate hydratase (EC 4.2.1.3); 2-methylisocitrate dehydratase (EC 4.2.1.99). Genes: PCC6912_65130 (A0A433MVZ9)
  citrate = D-threo-isocitrate [RHEA:10336]
  (2S,3R)-3-hydroxybutane-1,2,3-tricarboxylate = 2-methyl-cis-aconitate + H2O [RHEA:17941]

Pathway: tricarboxylic acid cycle (carbohydrate metabolism) in Chlorogloeopsis fritschii PCC 6912.
